# Histidine metabolism - Campylobacter bilis
KEGG pathway cbii00340
Organism: Campylobacter bilis (Prokaryotes > Bacteria > Campylobacterota > Campylobacter)
Projected from a reference pathway through KEGG orthologs, so not all of it need apply to this organism.
Class: Metabolism > Amino acid metabolism

Histidine biosynthesis, PRPP => histidine (module M00026, partly present):
1) 5-Phospho-alpha-D-ribose 1-diphosphate <=> 1-(5-Phospho-D-ribosyl)-ATP. 1-(5-Phospho-D-ribosyl)-ATP + Diphosphate <=> ATP + 5-Phospho-alpha-D-ribose 1-diphosphate (R01071, EC 2.4.2.17). Catalysed by ATP phosphoribosyltransferase: hisG (ACEN41_06890).
2) 1-(5-Phospho-D-ribosyl)-ATP => Phosphoribosyl-AMP. 1-(5-Phospho-D-ribosyl)-ATP + H2O <=> Phosphoribosyl-AMP + Diphosphate (R04035, EC 3.6.1.31). Catalysed by phosphoribosyl-AMP cyclohydrolase / phosphoribosyl-ATP pyrophosphohydrolase: hisIE (ACEN41_06930).
3) Phosphoribosyl-AMP => 5-(5-Phospho-D-ribosylaminoformimino)-1-(5-phosphoribosyl)-imidazole-4-carboxamide. Phosphoribosyl-AMP + H2O <=> 5-(5-Phospho-D-ribosylaminoformimino)-1-(5-phosphoribosyl)-imidazole-4-carboxamide (R04037, EC 3.5.4.19). Catalysed by phosphoribosyl-AMP cyclohydrolase / phosphoribosyl-ATP pyrophosphohydrolase: hisIE.
4) 5-(5-Phospho-D-ribosylaminoformimino)-1-(5-phosphoribosyl)-imidazole-4-carboxamide => N-(5'-Phospho-D-1'-ribulosylformimino)-5-amino-1-(5''-phospho-D-ribosyl)-4-imidazolecarboxamide. Reaction R04640. No gene is listed for this step.
5) N-(5'-Phospho-D-1'-ribulosylformimino)-5-amino-1-(5''-phospho-D-ribosyl)-4-imidazolecarboxamide => D-erythro-1-(Imidazol-4-yl)glycerol 3-phosphate. N-(5'-Phospho-D-1'-ribulosylformimino)-5-amino-1-(5''-phospho-D-ribosyl)-4-imidazolecarboxamide + L-Glutamine <=> D-erythro-1-(Imidazol-4-yl)glycerol 3-phosphate + 1-(5'-Phosphoribosyl)-5-amino-4-imidazolecarboxamide + L-Glutamate (R04558, EC 4.3.2.10). Catalysed by imidazole glycerol-phosphate synthase subunit HisF: ACEN41_05715, hisF (ACEN41_06925); imidazole glycerol-phosphate synthase subunit HisH: hisH (ACEN41_05720), hisH (ACEN41_06915).
6) D-erythro-1-(Imidazol-4-yl)glycerol 3-phosphate => 3-(Imidazol-4-yl)-2-oxopropyl phosphate. D-erythro-1-(Imidazol-4-yl)glycerol 3-phosphate <=> 3-(Imidazol-4-yl)-2-oxopropyl phosphate + H2O (R03457, EC 4.2.1.19). Catalysed by imidazoleglycerol-phosphate dehydratase / histidinol-phosphatase: hisB (ACEN41_06900).
7) 3-(Imidazol-4-yl)-2-oxopropyl phosphate <=> L-Histidinol phosphate. L-Histidinol phosphate + 2-Oxoglutarate <=> 3-(Imidazol-4-yl)-2-oxopropyl phosphate + L-Glutamate (R03243, EC 2.6.1.9). Catalysed by histidinol-phosphate aminotransferase: hisC (ACEN41_01110).
8) L-Histidinol phosphate => L-Histidinol. L-Histidinol phosphate + H2O <=> L-Histidinol + Orthophosphate (R03013, EC 3.1.3.15). Catalysed by imidazoleglycerol-phosphate dehydratase / histidinol-phosphatase: hisB.
9) L-Histidinol => L-Histidinal. L-Histidinol + NAD+ <=> L-Histidinal + NADH + H+ (R03012, EC 1.1.1.23). Catalysed by histidinol dehydrogenase: hisD (ACEN41_06895).
10) L-Histidinal => L-Histidine. L-Histidinal + H2O + NAD+ <=> L-Histidine + NADH + H+ (R01163, EC 1.1.1.23). Catalysed by histidinol dehydrogenase: hisD.

Compounds on the reference map, across all species:
L-Glutamate; 2-Oxoglutarate; L-Aspartate; 5-Phospho-alpha-D-ribose 1-diphosphate; L-Histidine; Carnosine; Histamine; N-Formimino-L-glutamate; Urocanate; L-Histidinol; N-Formyl-L-aspartate; N-Formyl-L-glutamate; L-Histidinol phosphate; N(pi)-Methyl-L-histidine; beta-Alanyl-N(pi)-methyl-L-histidine; 3-(Imidazol-4-yl)-2-oxopropyl phosphate; L-Histidinal; 1-(5-Phospho-D-ribosyl)-ATP; Phosphoribosyl-AMP; Imidazole-4-acetate; Imidazol-5-yl-pyruvate; N-Formimino-L-aspartate; 4-Imidazolone-5-propanoate; 1-(5-Phosphoribosyl)imidazole-4-acetate; D-erythro-1-(Imidazol-4-yl)glycerol 3-phosphate; 1-(5'-Phosphoribosyl)-5-amino-4-imidazolecarboxamide; 5-(5-Phospho-D-ribosylaminoformimino)-1-(5-phosphoribosyl)-imidazole-4-carboxamide; N-(5'-Phospho-D-1'-ribulosylformimino)-5-amino-1-(5''-phospho-D-ribosyl)-4-imidazolecarboxamide; N-Methylhistamine; Imidazole-4-acetaldehyde; (1-Ribosylimidazole)-4-acetate; 4-Imidazolone-5-acetate; 4-(beta-Acetylaminoethyl)imidazole; Hydantoin-5-propionate; Imidazole lactate; Ergothioneine; Thiourocanic acid; 4-Oxoglutaramate; Hercynine; Methylimidazole acetaldehyde; Methylimidazoleacetic acid; N-Carbamyl-L-glutamate; Isoglutamine; Formylisoglutamine; Dihydrourocanate; S-(Hercyn-2-yl)-L-cysteine S-oxide; gamma-L-Glutamyl-S-(hercyn-2-yl)-L-cysteine S-oxide

Related pathways:
* Pentose phosphate pathway; Purine metabolism; Alanine, aspartate and glutamate metabolism
